EMBL GEMs Fictibacillus macauensis ZFHKF 1: Glutamate metabolism
Organism: Fictibacillus macauensis ZFHKF 1
4 reactions and 5 genes.
The model file names no subsystems; reactions are grouped by the subsystem or pathway that their identifiers have in BiGG, VMH, KEGG or MetaCyc, so a group may be only a fragment of its pathway.

- ATP + L-Glutamate + Ammonium => ADP + L-Glutamine + H+ + Phosphate in the cytosol. Glutamine synthetase (EC 6.3.1.2), encoded by WP_007201082.1.
- L-Glutamine + H2O => L-Glutamate + Ammonium in the cytosol. Glutaminase (EC 6.3.5.5), encoded by WP_007200935.1.
- L-Glutamate + H2O + Nicotinamide adenine dinucleotide => 2-Oxoglutarate + H+ + Nicotinamide adenine dinucleotide - reduced + Ammonium in the cytosol. Glutamate dehydrogenase  NAD (EC 1.4.1.4), encoded by WP_007200760.1.
- 2-Oxoglutarate + L-Glutamine + H+ + Nicotinamide adenine dinucleotide phosphate - reduced => 2 L-Glutamate + Nicotinamide adenine dinucleotide phosphate in the cytosol. Glutamate synthase (NADPH) (EC 1.4.1.13), encoded by WP_007200941.1 and WP_007200942.1.